One subsystem of 28087.13 (emmamglass/ProbioticsAndWomensHealth), a genome-scale metabolic model of Legionella sainthelensi: 8 reactions and 15 genes.
The model file names no subsystems; reactions are grouped by the subsystem or pathway that their identifiers have in BiGG, VMH, KEGG or MetaCyc, so a group may be only a fragment of its pathway.
The model names genes by KEGG entries, such as lsh:CAB17_16940. These are probably homologs, not this organism's own genes.

1. Chloroacetaldehyde:NAD+ oxidoreductase, EC 1.2.1.-, 1.2.1.3
   2-Chloroethanal + H2O + NAD ⇌ Chloroacetic acid + NADH + 2 H+  (cytosol)
   Genes: lsh:CAB17_16940 or sld:T261_0279 or lsh:CAB17_17725

2. Reduced Ferredoxin:Acetylene Oxidoreductase (Atp-Hydrolysing), EC 1.18.6.1
   Ethyne + H2O + ATP + H+ + Reducedferredoxin ⇌ Ethylene + ADP + Phosphate + Oxidizedferredoxin  (cytosol)
   Genes: tjr:TherJR_0688 or hals:D7D81_06065

3. cis-1,3-Dichloropropene chlorohydrolase, EC 3.8.1.5
   cis-1,3-Dichloropropene + H2O ⇌ H+ + Cl- + cis-3-Chloro-2-propene-1-ol  (cytosol)
   Genes: dia:Dtpsy_1592 or ome:OLMES_3894

4. 1,2-Dichloroethane halidohydrolase, EC 3.8.1.5
   Dutch liquid + H2O ⇌ 2-Chloroethanol + H+ + Cl-  (cytosol)
   Genes: dia:Dtpsy_1592 or ome:OLMES_3894

5. trans-1,3-Dichloropropene chlorohydrolase, EC 3.8.1.5
   trans-1,3-Dichloropropene + H2O ⇌ trans-3-Chloro-2-propene-1-ol + H+ + Cl-  (cytosol)
   Genes: dia:Dtpsy_1592 or ome:OLMES_3894

6. cis-3-Chloro-2-propene-1-ol:NAD+ oxidoreductase, EC 1.1.1.1
   cis-3-Chloro-2-propene-1-ol + NAD ⇌ NADH + H+ + cis-3-Chloroallyl aldehyde  (cytosol)
   Genes: rle:RL3344 or scu:SCE1572_03395 or lsh:CAB17_17680 or hya:HY04AAS1_1631 or gym:GYMC10_3212 or esi:Exig_1536 or lsh:CAB17_14235

7. rxn06890, EC 1.2.1.3
   cis-3-Chloroallyl aldehyde + H2O → cis-3-Chloroacrylic acid + 3 H+  (cytosol)
   Genes: lsh:CAB17_16940 or sld:T261_0279 or lsh:CAB17_17725

8. Formaldehyde dehydrogenase, EC 1.2.1.46
   Formaldehyde + H2O + NAD ⇌ NADH + Formate + 2 H+  (cytosol)
   Genes: malk:MalAC0309_0109

Genes: lsh:CAB17_16940, sld:T261_0279, lsh:CAB17_17725, rle:RL3344, scu:SCE1572_03395, lsh:CAB17_17680, hya:HY04AAS1_1631, gym:GYMC10_3212, esi:Exig_1536, lsh:CAB17_14235, tjr:TherJR_0688, hals:D7D81_06065, dia:Dtpsy_1592, ome:OLMES_3894, malk:MalAC0309_0109

Subsystem: Chloroalkane and chloroalkene degradation